Pathway: Glycolysis / Gluconeogenesis - Nocardioides sp. JS614
KEGG pathway nca00010
Organism: Nocardioides sp. JS614 (Prokaryotes > Bacteria > Actinomycetota > Nocardioides)
Genes are placed on KEGG's reference pathway by orthology. The organism may not use every step.
Class: Metabolism > Carbohydrate metabolism

Glycolysis is the process of converting glucose into pyruvate and generating small amounts of ATP (energy) and NADH (reducing power). It is a central pathway that produces important precursor metabolites: six-carbon compounds of glucose-6P and fructose-6P and three-carbon compounds of glycerone-P, glyceraldehyde-3P, glycerate-3P, phosphoenolpyruvate, and pyruvate. Acetyl-CoA, another important precursor metabolite, is produced by oxidative decarboxylation of pyruvate. When the enzyme genes of this pathway are examined in completely sequenced genomes, the reaction steps of three-carbon compounds from glycerone-P to pyruvate form a conserved core module, which is found in almost all organisms and which sometimes contains operon structures in bacterial genomes. Gluconeogenesis is a synthesis pathway of glucose from noncarbohydrate precursors. It is essentially a reversal of glycolysis with minor variations of alternative paths.

Gluconeogenesis, oxaloacetate => fructose-6P (module M00003, complete in this genome):
(1) Oxaloacetate => Phosphoenolpyruvate. GTP + Oxaloacetate <=> GDP + Phosphoenolpyruvate + CO2 (R00431, EC 4.1.1.32). Catalysed by phosphoenolpyruvate carboxykinase (GTP): Noca_0190, Noca_4168, Noca_4472. Alternatively: ITP + Oxaloacetate <=> IDP + Phosphoenolpyruvate + CO2 (R00726, EC 4.1.1.32). Catalysed by phosphoenolpyruvate carboxykinase (GTP): Noca_0190, Noca_4168, Noca_4472.
(2) Phosphoenolpyruvate <=> 2-Phospho-D-glycerate. 2-Phospho-D-glycerate <=> Phosphoenolpyruvate + H2O (R00658, EC 4.2.1.11). Catalysed by enolase 1/2/3: Noca_0928.
(3) 2-Phospho-D-glycerate <=> 3-Phospho-D-glycerate (R01518, EC 5.4.2.11). Catalysed by 2,3-bisphosphoglycerate-dependent phosphoglycerate mutase: Noca_4043.
(4) 3-Phospho-D-glycerate <=> 3-Phospho-D-glyceroyl phosphate. ATP + 3-Phospho-D-glycerate <=> ADP + 3-Phospho-D-glyceroyl phosphate (R01512, EC 2.7.2.3). Catalysed by phosphoglycerate kinase: Noca_2531.
(5) 3-Phospho-D-glyceroyl phosphate <=> D-Glyceraldehyde 3-phosphate. D-Glyceraldehyde 3-phosphate + Orthophosphate + NAD+ <=> 3-Phospho-D-glyceroyl phosphate + NADH + H+ (R01061, EC 1.2.1.12). Catalysed by glyceraldehyde 3-phosphate dehydrogenase (phosphorylating): Noca_2530, Noca_4872.
(6) D-Glyceraldehyde 3-phosphate <=> Glycerone phosphate (R01015, EC 5.3.1.1). Catalysed by triosephosphate isomerase (TIM): Noca_2532.
(7) Glycerone phosphate + D-Glyceraldehyde 3-phosphate <=> D-Fructose 1,6-bisphosphate. D-Fructose 1,6-bisphosphate <=> Glycerone phosphate + D-Glyceraldehyde 3-phosphate (R01068, EC 4.1.2.13). Catalysed by fructose-bisphosphate aldolase, class I: Noca_1003; fructose-bisphosphate aldolase, class II: Noca_4350.
(8) D-Fructose 1,6-bisphosphate => D-Fructose 6-phosphate. D-Fructose 1,6-bisphosphate + H2O <=> D-Fructose 6-phosphate + Orthophosphate (R00762, EC 3.1.3.11). Catalysed by fructose-1,6-bisphosphatase II: Noca_1066.

Pyruvate oxidation, pyruvate => acetyl-CoA (module M00307, complete in this genome):
(1) Pyruvate + Thiamin diphosphate => 2-(alpha-Hydroxyethyl)thiamine diphosphate. Pyruvate + Thiamin diphosphate <=> 2-(alpha-Hydroxyethyl)thiamine diphosphate + CO2 (R00014, EC 1.2.4.1). Catalysed by pyruvate dehydrogenase E1 component: Noca_4858, Noca_1993, Noca_2105.
(2) 2-(alpha-Hydroxyethyl)thiamine diphosphate + Enzyme N6-(lipoyl)lysine <=> [Dihydrolipoyllysine-residue acetyltransferase] S-acetyldihydrolipoyllysine + Thiamin diphosphate (R03270, EC 1.2.4.1). Catalysed by pyruvate dehydrogenase E1 component: Noca_4858, Noca_1993, Noca_2105.
(3) [Dihydrolipoyllysine-residue acetyltransferase] S-acetyldihydrolipoyllysine <=> Acetyl-CoA + Enzyme N6-(dihydrolipoyl)lysine. Acetyl-CoA + Enzyme N6-(dihydrolipoyl)lysine <=> CoA + [Dihydrolipoyllysine-residue acetyltransferase] S-acetyldihydrolipoyllysine (R02569, EC 2.3.1.12). Catalysed by pyruvate dehydrogenase E2 component (dihydrolipoyllysine-residue acetyltransferase): Noca_4453, Noca_2303.
* Alternative to steps 1-3: Pyruvate => Acetyl-CoA. Pyruvate + CoA + NAD+ <=> Acetyl-CoA + CO2 + NADH + H+ (R00209, EC 1.2.1.104). Catalysed by pyruvate dehydrogenase E1 component: Noca_4858, Noca_1993, Noca_2105; dihydrolipoyl dehydrogenase: Noca_3518, Noca_2304; pyruvate dehydrogenase E2 component (dihydrolipoyllysine-residue acetyltransferase): Noca_4453, Noca_2303. Alternatively: 2 Reduced ferredoxin + Acetyl-CoA + CO2 + 2 H+ <=> 2 Oxidized ferredoxin + Pyruvate + CoA (R01196, EC 1.2.7.1, 1.2.7.11). Catalysed by pyruvate ferredoxin oxidoreductase alpha subunit: Noca_2360; pyruvate ferredoxin oxidoreductase beta subunit: Noca_2359; pyruvate ferredoxin oxidoreductase gamma subunit: Noca_2361; 2-oxoglutarate/2-oxoacid ferredoxin oxidoreductase subunit alpha: Noca_0537; 2-oxoglutarate/2-oxoacid ferredoxin oxidoreductase subunit beta: Noca_0536.
(4) Enzyme N6-(dihydrolipoyl)lysine <=> Enzyme N6-(lipoyl)lysine. Enzyme N6-(dihydrolipoyl)lysine + NAD+ <=> Enzyme N6-(lipoyl)lysine + NADH + H+ (R07618, EC 1.8.1.4). Catalysed by dihydrolipoyl dehydrogenase: Noca_3518, Noca_2304.

Glycolysis (Embden-Meyerhof pathway), glucose => pyruvate (module M00001, partly present):
(1) alpha-D-Glucose => alpha-D-Glucose 6-phosphate. ATP + alpha-D-Glucose <=> ADP + alpha-D-Glucose 6-phosphate (R01786, EC 2.7.1.2). Catalysed by glucokinase: Noca_4485, Noca_3109, Noca_3108. Alternatively: Polyphosphate + alpha-D-Glucose <=> Polyphosphate + alpha-D-Glucose 6-phosphate (R02189, EC 2.7.1.63). Catalysed by polyphosphate glucokinase: Noca_0116.
(2) alpha-D-Glucose 6-phosphate <=> D-Fructose 6-phosphate (R13199, EC 5.3.1.9). Catalysed by glucose-6-phosphate isomerase: Noca_2539.
(3) D-Fructose 6-phosphate => D-Fructose 1,6-bisphosphate. Reaction R00756 or R05805. No gene is listed for this step.
(4) D-Fructose 1,6-bisphosphate <=> Glycerone phosphate + D-Glyceraldehyde 3-phosphate. Reaction R01068 (Noca_1003, Noca_4350), as in step 7 of module M00003.
(5) Glycerone phosphate <=> D-Glyceraldehyde 3-phosphate. Reaction R01015 (Noca_2532), as in step 6 of module M00003.
(6) D-Glyceraldehyde 3-phosphate <=> 3-Phospho-D-glyceroyl phosphate. Reaction R01061 (Noca_2530, Noca_4872), as in step 5 of module M00003.
(7) 3-Phospho-D-glyceroyl phosphate <=> 3-Phospho-D-glycerate. Reaction R01512 (Noca_2531), as in step 4 of module M00003.
(8) 3-Phospho-D-glycerate <=> 2-Phospho-D-glycerate. Reaction R01518 (Noca_4043), as in step 3 of module M00003.
(9) 2-Phospho-D-glycerate <=> Phosphoenolpyruvate. Reaction R00658 (Noca_0928), as in step 2 of module M00003.
(10) Phosphoenolpyruvate => Pyruvate. ATP + Pyruvate <=> ADP + Phosphoenolpyruvate (R00200, EC 2.7.1.40). Catalysed by pyruvate kinase: Noca_3020.

Further reactions:
* alpha-D-Glucose <=> beta-D-Glucose (R01602, EC 5.1.3.3). Catalysed by aldose 1-epimerase: Noca_3398, Noca_2454.
* beta-D-Glucose => beta-D-Glucose 6-phosphate. ATP + beta-D-Glucose <=> ADP + beta-D-Glucose 6-phosphate (R01600, EC 2.7.1.2). Catalysed by glucokinase: Noca_4485, Noca_3109, Noca_3108.
* beta-D-Glucose => beta-D-Glucose 6-phosphate. Polyphosphate + beta-D-Glucose <=> Polyphosphate + beta-D-Glucose 6-phosphate (R02187, EC 2.7.1.63). Catalysed by polyphosphate glucokinase: Noca_0116.
* alpha-D-Glucose 6-phosphate <=> beta-D-Glucose 6-phosphate (R02739, EC 5.3.1.9). Catalysed by glucose-6-phosphate isomerase: Noca_2539.
* alpha-D-Glucose 6-phosphate <=> beta-D-Fructose 6-phosphate (R02740, EC 5.3.1.9). Catalysed by glucose-6-phosphate isomerase: Noca_2539.
* D-Fructose 6-phosphate <=> D-Fructose 1,6-bisphosphate. Diphosphate + D-Fructose 6-phosphate <=> Orthophosphate + D-Fructose 1,6-bisphosphate (R00764, EC 2.7.1.90). Catalysed by diphosphate-dependent phosphofructokinase: Noca_3098.
* Pyruvate <=> Phosphoenolpyruvate. ATP + Pyruvate + H2O <=> AMP + Phosphoenolpyruvate + Orthophosphate (R00199, EC 2.7.9.2). Catalysed by pyruvate, water dikinase: Noca_1185, Noca_1184.
* Pyruvate <=> Phosphoenolpyruvate. ATP + Pyruvate + Orthophosphate <=> AMP + Phosphoenolpyruvate + Diphosphate (R00206, EC 2.7.9.1). Catalysed by pyruvate, orthophosphate dikinase: Noca_0987.
* Acetyl-CoA => Acetate. ATP + Acetate + CoA <=> ADP + Acetyl-CoA + Orthophosphate (R00229, EC 6.2.1.13). Catalysed by acetate---CoA ligase (ADP-forming): Noca_4811, Noca_4844.
* Acetate => Acetyl-CoA. ATP + Acetate + CoA <=> AMP + Diphosphate + Acetyl-CoA (R00235, EC 6.2.1.1). Catalysed by acetyl-CoA synthetase: Noca_0860, Noca_0346.
* Acetaldehyde <=> Acetate. Acetaldehyde + NAD+ + H2O <=> Acetate + NADH + H+ (R00710, EC 1.2.1.3). Catalysed by aldehyde dehydrogenase (NAD+): Noca_3634, Noca_3529.
* Acetaldehyde <=> Acetate. Acetaldehyde + NADP+ + H2O <=> Acetate + NADPH + H+ (R00711, EC 1.2.1.-). Catalysed by aldehyde dehydrogenase: Noca_2092.
* Ethanol <=> Acetaldehyde. Ethanol + NAD+ <=> Acetaldehyde + NADH + H+ (R00754, EC 1.1.1.1). Catalysed by alcohol dehydrogenase, propanol-preferring: Noca_2363, Noca_3322.
* D-Glucose 1-phosphate <=> alpha-D-Glucose 6-phosphate (R00959, EC 5.4.2.2). Catalysed by phosphoglucomutase: Noca_4438.

Compounds on the reference map, across all species:
Pyruvate; Acetyl-CoA; D-Glucose; Acetate; Oxaloacetate; Thiamin diphosphate; Phosphoenolpyruvate; Acetaldehyde; D-Fructose 6-phosphate; D-Glucose 1-phosphate; Glycerone phosphate; D-Glyceraldehyde 3-phosphate; (S)-Lactate; 3-Phospho-D-glycerate; beta-D-Glucose; 3-Phospho-D-glyceroyl phosphate; alpha-D-Glucose; D-Fructose 1,6-bisphosphate; Ethanol; 2-Phospho-D-glycerate; alpha-D-Glucose 6-phosphate; 2,3-Bisphospho-D-glycerate; beta-D-Glucose 6-phosphate; Salicin; 2-(alpha-Hydroxyethyl)thiamine diphosphate; Arbutin; Arbutin 6-phosphate; Salicin 6-phosphate; Enzyme N6-(lipoyl)lysine; Enzyme N6-(dihydrolipoyl)lysine; [Dihydrolipoyllysine-residue acetyltransferase] S-acetyldihydrolipoyllysine

Modules complete in this genome:
* Glycolysis, core module involving three-carbon compounds (M00002)
* Gluconeogenesis, oxaloacetate => fructose-6P (M00003)
* Pyruvate oxidation, pyruvate => acetyl-CoA (M00307)

Related pathways:
* Citrate cycle (TCA cycle); Pentose phosphate pathway; Starch and sucrose metabolism; Pyruvate metabolism; Propanoate metabolism
